Glycine biosynthesis in Shinella fusca

Class: Amino-acid biosynthesis. Proteins placed by automatic annotation (unreviewed entries).

Sub-pathway: glycine from L-serine
Step 1 of 1: glycine hydroxymethyltransferase (EC 2.1.2.1). Genes: glyA (HNQ66_002622, A0A7W8DUY9)
  (6R)-5,10-methylene-5,6,7,8-tetrahydrofolate + glycine + H2O = (6S)-5,6,7,8-tetrahydrofolate + L-serine [RHEA:15481]
